Organism: Homo sapiens
Category: Drug Action

## Reactions among these elements
1. Precursors of Prothrombin and coagulation factors VII, IX, ad X => Prothrombin and coagulation factors VII, IX and X; enzyme: Vitamin K-dependent gamma-carboxylase (GGCX)
2. Acenocoumarol => Vitamin K1 2,3-epoxide + Reduced Vitamin K (phylloquinone); enzyme: Vitamin K epoxide reductase complex subunit 1 (VKORC1)
3. Vitamin K1 2,3-epoxide => Reduced Vitamin K (phylloquinone); enzyme: Vitamin K epoxide reductase complex subunit 1 (VKORC1), Vitamin K-dependent gamma-carboxylase (GGCX)

## Proteins
Vitamin K epoxide reductase complex subunit 1 (VKORC1, Q9BQB6); Vitamin K-dependent gamma-carboxylase (GGCX, P38435); Coagulation factor IX (F9, P00740); Coagulation factor VIII (F8, P00451); Coagulation factor X (F10, P00742); Coagulation factor V (F5, P12259); Fibrinogen alpha chain (FGA, P02671); Fibrinogen beta chain (FGB, P02675); Fibrinogen gamma chain (FGG, P02679); Coagulation factor XIII A chain (F13A1, P00488); Coagulation factor XIII B chain (F13B, P05160)

## Compounds and other labels in the diagram
Acenocoumarol; Calcium; Cortexolone; Inhibition; Precursors of Prothrombin and coagulation factors VII, IX, ad X; Prothrombin and coagulation factors VII, IX and X; Reduced Vitamin K (phylloquinone); Vitamin K1 2,3-epoxide

## Summary
Acenocoumarol is a vitamin K antagonist derived from coumarin. It is also marketed as Sintrom. Acenocoumarol works as other vitamin K antagonists, by reducing the stores of reduced vitamin K, by inhibiting the vitamin K reductase complex, and preventing the recycling of the vitamin K within the cell. This in turn prevents coagulation factors VIII, IX, X as well as prothrombin, factor II, from activating, which in turn prevents fibrin clots from being formed and stabilized. Acenocoumarol is administered orally, and within 2 days, it is absorbed in the intestine and enters the liver. There, it inhibits the vitamin K epoxide reductase complex, preventing vitamin K1 2,3-epoxide from being recycled into reduced vitamin K. This leads to less reduced vitamin K to be present in order to react with the precursors of coagulation factors II, VII, IX and X through the vitamin K dependent gamma-carboxylase, and prevents those coagulation factors from being produced. Normally, coagulation factor IX is activated by factor XIa, which then, with the addition of coagulation factor VIII, forms the tenase complex that activates coagulation factor X. Activated coagulation factor Xa then joins with coagulation factor V to form the prothrombinase complex which forms thrombin from prothrombin. Thrombin is then necessary to convert fibrinogen to loose fibrin within the blood plasma, as well as converting coagulation factor XIII into its activated form. The fibrin then is able to polymerizes, and is stabilized into a water insoluble clot by coagulation factor XIIIa. The presence of acenocoumaroll and the absence of reduced vitamin K prevents this coagulation cascade from occurring as much due to lack of substrates, and thus helps to prevent blood clotting.

## References
PMID 15613922, PMID 15724697, PMID 16372822, PMID 16611310, PMID 9684795

Pathway: Acenocoumarol Action (PW122439)